Amino acid metabolism > biosynthesis > glutamate family > glutamate-derived amino acids > ornithine > N2-acetylornithine:glutamate acetyltransferase
Setaria viridis, MapMan bin assignment (PLAZA 5.0)

Identifier: 4.1.1.1.1.5
Parent bin: Amino acid metabolism > biosynthesis > glutamate family > glutamate-derived amino acids > ornithine

Genes assigned to this bin (1):
- LOC117840639 (arginine biosynthesis bifunctional protein ArgJ, chloroplastic)
